Cell cycle organisation > mitosis and meiosis > chromosome segregation > centromere assembly and maintenance > chromosome passenger complex (CPC) > component BORR
Oryza brachyantha, MapMan bin assignment (PLAZA 5.0)

Identifier: 13.3.2.2.1.3
Parent bin: Cell cycle organisation > mitosis and meiosis > chromosome segregation > centromere assembly and maintenance > chromosome passenger complex (CPC)

Genes assigned to this bin (1):
- LOC102715501 (uncharacterized LOC102715501)
